MapMan bin: Protein biosynthesis > translation initiation > Pre-Initiation Complex (PIC) module > eIF1 PIC assembly factor activity
Species: Physcomitrium patens
Database: MapMan bin assignment (MapMan store resource 542)
Identifier: 17.3.1.1
Parent bin: Protein biosynthesis > translation initiation > Pre-Initiation Complex (PIC) module
Child terms with annotated genes: Protein biosynthesis > translation initiation > Pre-Initiation Complex (PIC) module > eIF1 PIC assembly factor activity > assembly factor (eIF1) (3); Protein biosynthesis > translation initiation > Pre-Initiation Complex (PIC) module > eIF1 PIC assembly factor activity > assembly factor (eIF1A) (4)

Protein biosynthesis > translation initiation > Pre-Initiation Complex (PIC) module > eIF1 PIC assembly factor activity > assembly factor (eIF1) (3):
pp3c16_21900v3.1, pp3c5_24200v3.1, pp3c6_4020v3.1

Protein biosynthesis > translation initiation > Pre-Initiation Complex (PIC) module > eIF1 PIC assembly factor activity > assembly factor (eIF1A) (4):
- pp3c13_13363v3.1
- pp3c3_18370v3.1
- pp3c3_18420v3.1
- pp3c13_13620v3.1
